Glutathione biosynthesis in Mesorhizobium amorphae CCNWGS0123

Class: Sulfur metabolism. Proteins placed by automatic annotation (unreviewed entries).

Sub-pathway: glutathione from L-cysteine and L-glutamate
Step 2 of 2: glutathione synthase (EC 6.3.2.3). Genes: gshB (MEA186_28115, G6YI03)
  gamma-L-glutamyl-L-cysteine + glycine + ATP = glutathione + ADP + phosphate + H(+) [RHEA:13557]
